Organism: Cryobacterium cheniae. Proteins placed by automatic annotation (unreviewed entries).

Member: 3-hydroxyacyl-CoA dehydrogenase (EC 1.1.1.35). Genes: E3T23_12625 (A0A4V3IHR1)
  a (3S)-3-hydroxyacyl-CoA + NAD(+) = a 3-oxoacyl-CoA + NADH + H(+) [RHEA:22432]

Pathway: fatty acid beta-oxidation (lipid metabolism) in Cryobacterium cheniae.
